One subsystem of EMBL GEMs Parvularcula bermudensis HTCC2503, a genome-scale metabolic model of Parvularcula bermudensis HTCC2503: 4 reactions and 4 genes.
The model file names no subsystems; reactions are grouped by the subsystem or pathway that their identifiers have in BiGG, VMH, KEGG or MetaCyc, so a group may be only a fragment of its pathway.

reaction | equation | compartment | EC | gene rule | PMID
Glycine C acetyltransferase  irreversible | L-2-Amino-3-oxobutanoate + CoA → Acetyl-CoA + Glycine | cytosol | 2.3.1.37 | WP_013301552.1 | -
HSDx | L-Homoserine + NAD+ ⇌ L-Aspartate 4-semialdehyde + H+ + NADH | cytosol | 1.1.1.3 | WP_083811048.1 | -
L-allo-Threonine Aldolase | L-Allo-threonine → Acetaldehyde + Glycine | cytosol | 4.1.2.5 | WP_013299939.1 or WP_013300471.1 | -
Threonine aldolase | L-Threonine → Acetaldehyde + Glycine | cytosol | 4.1.2.5 | WP_013299939.1 or WP_013300471.1 | -

Subsystem: Glycine, serine, alanine, and threonine metabolism